C5-Branched dibasic acid metabolism in Citrobacter telavivensis
Subsystem of 2653933.3 (emmamglass/ProbioticsAndWomensHealth), a genome-scale metabolic model of Citrobacter telavivensis. It holds 4 reactions and 8 genes.
The model file names no subsystems; reactions are grouped by the subsystem or pathway that their identifiers have in BiGG, VMH, KEGG or MetaCyc, so a group may be only a fragment of its pathway.
Gene identifiers with a prefix, such as cag:Cagg_1330, appear to be sequence matches in KEGG and can belong to other species.

reaction | equation | compartment | EC | gene rule | PMID
rxn02258_c: Succinyl-CoA:citramalate CoA-transferase | S-Citramalate + Succinyl-CoA <=> L-Citramalyl-CoA + Succinate | cytosol | 2.8.3.7 | cag:Cagg_1330 | -
rxn02625_c: L-threo-3-Methylaspartate ammonia-lyase | L-threo-3-Methylaspartate => Mesaconate + NH3 | cytosol | 4.3.1.2 | cama:F384_03285 | -
rxn00195_c: L-threo-3-Methylaspartate carboxy-aminomethylmutase | L-threo-3-Methylaspartate <=> L-Glutamate | cytosol | 5.4.99.1 | cama:F384_03300 or cama:F384_03290 | -
rxn30152_c: Itaconate--CoA ligase (ADP-forming) | Itaconate + ATP + CoA <=> Itaconyl-CoA + ADP + Phosphate | cytosol | 6.2.1.5 | cama:F384_03200 or cama:F384_03195 or cma:Cmaq_1221 or asc:ASAC_1072 | -

Genes: cag:Cagg_1330, cama:F384_03285, cama:F384_03300, cama:F384_03290, cama:F384_03200, cama:F384_03195, cma:Cmaq_1221, asc:ASAC_1072